MapMan bin: Protein biosynthesis > ribosome biogenesis > small ribosomal subunit (SSU) > SSU processome
Species: Vanilla planifolia
Database: MapMan bin assignment (PLAZA 5.0)
Identifier: 17.1.3.2
Parent bin: Protein biosynthesis > ribosome biogenesis > small ribosomal subunit (SSU)
Child terms with annotated genes: Protein biosynthesis > ribosome biogenesis > small ribosomal subunit (SSU) > SSU processome > pre-40S ribosomal subunit nuclear assembly (31); Protein biosynthesis > ribosome biogenesis > small ribosomal subunit (SSU) > SSU processome > pre-40S ribosomal subunit nuclear export (2)

Protein biosynthesis > ribosome biogenesis > small ribosomal subunit (SSU) > SSU processome > pre-40S ribosomal subunit nuclear assembly (31):
- HPP92_026109
- HPP92_025964
- HPP92_020800
- HPP92_011847
- HPP92_001514
- HPP92_024438
- HPP92_018752
- HPP92_004726
- HPP92_027317
- HPP92_005091
- HPP92_015315
- HPP92_013994
- HPP92_023518
- HPP92_024437
- HPP92_025702
- HPP92_012261
- HPP92_012262
- HPP92_015879
- HPP92_027481
- HPP92_012414
- HPP92_014934
- HPP92_003353
- HPP92_014907
- HPP92_022999
- HPP92_022900
- HPP92_025664
- HPP92_009474
- HPP92_009475
- HPP92_017907
- HPP92_027318
- HPP92_000278

Protein biosynthesis > ribosome biogenesis > small ribosomal subunit (SSU) > SSU processome > pre-40S ribosomal subunit nuclear export (2):
- HPP92_006270
- HPP92_016110
